# Mycolic acid biosynthesis - Geoalkalibacter halelectricus
KEGG pathway ghc00074
Organism: Geoalkalibacter halelectricus (Prokaryotes > Bacteria > Thermodesulfobacteriota > Geoalkalibacter)
Projected from a reference pathway through KEGG orthologs, so not all of it need apply to this organism.
Class: Metabolism > Lipid metabolism

Mycolic acids are alpha-alkyl, beta-hydroxy long-chain fatty acids, which are essential components of the cell walls of mycobacteria and related bacteria such as Nocardia and Rhodococcus. The structures of mycolic acids are composed of a meromycolic chain and an alpha-branch. Functional groups and carbon chain lengths vary depending on the genus, species and strain levels of bacteria. Corynebacteria also synthesize mycolic acids, called corynomycolic acids, which are shorter and less modified than mycobacterial mycolic acids. In mycobacteria, the biosynthetic pathway starts with de novo synthesis and elongation of fatty acids by FAS I and FAS II, respectively. FAS II products undergo further elongation, desaturation and modification to produce meromycolic acids, while carboxylation of very-long-chain acyl-CoA further elongated by FAS I yields carboxyacyl-CoA (alpha-branch). Mycolic beta-ketoester formed by condensation of the activated meromycolic chain and the carboxylated acyl chain, upon reduction, leads to the mature mycolate, TMM (trehalose monomycolate). Mycolyltransferase (Ag85) then catalyzes the transfer of a mycolate from TMM to the cell wall arabinogalactan and to other TMMs to form mAGP and TDM (trehalose dimycolate), respectively.

## Reactions
- Malonyl-CoA + Acyl-carrier protein => Malonyl-[acyl-carrier protein]. Malonyl-CoA + Acyl-carrier protein <=> CoA + Malonyl-[acyl-carrier protein] (R01626, EC 2.3.1.39). Catalysed by [acyl-carrier-protein] S-malonyltransferase: fabD (L9S41_03355).
- Apo-[acyl-carrier protein] => Acyl-carrier protein. CoA + Apo-[acyl-carrier protein] <=> Adenosine 3',5'-bisphosphate + Acyl-carrier protein (R01625, EC 2.7.8.7). Catalysed by holo-[acyl-carrier protein] synthase: L9S41_15210.

## Compounds on the reference map, across all species
Acetyl-CoA; D-Glucose; Malonyl-CoA; Acyl-carrier protein; alpha,alpha-Trehalose; Malonyl-[acyl-carrier protein]; Long-chain acyl-CoA; Apo-[acyl-carrier protein]; Long-chain acyl-[acyl-carrier protein]; Very-long-chain acyl-CoA; Glucose monomycolate; Very-long-chain alpha-carboxyacyl-CoA; Long-chain 3-oxoacyl-[acyl-carrier protein]; Long-chain (3R)-3-hydroxyacyl-[acyl-carrier protein]; Long-chain trans-2-enoyl-[acyl-carrier protein]; Very-long-chain acyl-[acyl-carrier protein]; Very-long-chain 3-oxoacyl-[acyl-carrier protein]; Very-long-chain (3R)-3-hydroxyacyl-[acyl-carrier protein]; Very-long-chain trans-2-enoyl-[acyl-carrier protein]; Ultra-long-chain mono-unsaturated acyl-[acyl-carrier protein]; Ultra-long-chain mono-unsaturated 3-oxo-fatty acyl-[acyl-carrier protein]; Ultra-long-chain mono-unsaturated (3R)-3-hydroxyacyl-[acyl-carrier protein]; Ultra-long-chain mono-unsaturated trans-2-enoyl-[acyl-carrier protein]; Ultra-long-chain di-unsaturated acyl-[acyl-carrier protein]; Ultra-long-chain di-unsaturated 3-oxo-fatty acyl-[acyl-carrier protein]; Ultra-long-chain di-unsaturated (3R)-3-hydroxyacyl-[acyl-carrier protein]; Ultra-long-chain di-unsaturated trans-2-enoyl-[acyl-carrier protein]; Meromycolic acid; Meromycoloyl-[acp Pks13]; Trehalose mycolic-beta-ketoester; Trehalose monomycolate; Trehalose dimycolate; Mycolic acid; mAGP

## Related pathways
- Fatty acid biosynthesis; Starch and sucrose metabolism
